IMP biosynthesis via de novo pathway in Bifidobacterium callitrichidarum

Class: Purine metabolism. Proteins placed by automatic annotation (unreviewed entries).

Sub-pathway: IMP from 5-formamido-1-(5-phospho-D-ribosyl)imidazole-4-carboxamide
Step 1 of 1: IMP cyclohydrolase (EC 3.5.4.10); phosphoribosylaminoimidazolecarboxamide formyltransferase (EC 2.1.2.3). Genes: purH (DF196_01050, A0A2U2NCK5)
  IMP + H2O = 5-formamido-1-(5-phospho-D-ribosyl)imidazole-4-carboxamide [RHEA:18445]
  (6R)-10-formyltetrahydrofolate + 5-amino-1-(5-phospho-beta-D-ribosyl)imidazole-4-carboxamide = 5-formamido-1-(5-phospho-D-ribosyl)imidazole-4-carboxamide + (6S)-5,6,7,8-tetrahydrofolate [RHEA:22192]

Sub-pathway: N(1)-(5-phospho-D-ribosyl)glycinamide from 5-phospho-alpha-D-ribose 1-diphosphate
Step 1 of 2: amidophosphoribosyltransferase (EC 2.4.2.14). Genes: purF (DF196_12015, A0A2U2MZW2)
  5-phospho-beta-D-ribosylamine + L-glutamate + diphosphate = 5-phospho-alpha-D-ribose 1-diphosphate + L-glutamine + H2O [RHEA:14905]
Step 2 of 2: phosphoribosylamine--glycine ligase (EC 6.3.4.13). Genes: purD (DF196_12025, A0A2U2N0G6)
  5-phospho-beta-D-ribosylamine + glycine + ATP = N(1)-(5-phospho-beta-D-ribosyl)glycinamide + ADP + phosphate + H(+) [RHEA:17453]

Sub-pathway: N(2)-formyl-N(1)-(5-phospho-D-ribosyl)glycinamide from N(1)-(5-phospho-D-ribosyl)glycinamide (formate route)
Step 1 of 1: phosphoribosylglycinamide formyltransferase 2 (EC 6.3.1.21). Genes: purT (DF196_12860, A0A2U2MYQ9)
  N(1)-(5-phospho-beta-D-ribosyl)glycinamide + formate + ATP = N(2)-formyl-N(1)-(5-phospho-beta-D-ribosyl)glycinamide + ADP + phosphate + H(+) [RHEA:24829]

Sub-pathway: 5-amino-1-(5-phospho-D-ribosyl)imidazole from N(2)-formyl-N(1)-(5-phospho-D-ribosyl)glycinamide
Step 2 of 2: phosphoribosylformylglycinamidine cyclo-ligase (EC 6.3.3.1). Genes: purM (DF196_12020, A0A2U2N0D9)
  2-formamido-N(1)-(5-O-phospho-beta-D-ribosyl)acetamidine + ATP = 5-amino-1-(5-phospho-beta-D-ribosyl)imidazole + ADP + phosphate + H(+) [RHEA:23032]

Sub-pathway: 5-amino-1-(5-phospho-D-ribosyl)imidazole-4-carboxylate from 5-amino-1-(5-phospho-D-ribosyl)imidazole (N5-CAIR route)
Step 1 of 2: 5-(carboxyamino)imidazole ribonucleotide synthase (EC 6.3.4.18). Genes: purK (DF196_03915, A0A2U2NB04)
  5-amino-1-(5-phospho-beta-D-ribosyl)imidazole + hydrogencarbonate + ATP = 5-carboxyamino-1-(5-phospho-D-ribosyl)imidazole + ADP + phosphate + 2 H(+) [RHEA:19317]
Step 2 of 2: 5-(carboxyamino)imidazole ribonucleotide mutase (EC 5.4.99.18). Genes: purE (DF196_03910, A0A2U2NBC6)
  5-carboxyamino-1-(5-phospho-D-ribosyl)imidazole + H(+) = 5-amino-1-(5-phospho-D-ribosyl)imidazole-4-carboxylate [RHEA:13193]

Sub-pathway: 5-amino-1-(5-phospho-D-ribosyl)imidazole-4-carboxamide from 5-amino-1-(5-phospho-D-ribosyl)imidazole-4-carboxylate
Step 1 of 2: phosphoribosylaminoimidazolesuccinocarboxamide synthase (EC 6.3.2.6). Genes: purC (DF196_12865, A0A2U2MYY8)
  5-amino-1-(5-phospho-D-ribosyl)imidazole-4-carboxylate + L-aspartate + ATP = (2S)-2-[5-amino-1-(5-phospho-beta-D-ribosyl)imidazole-4-carboxamido]succinate + ADP + phosphate + 2 H(+) [RHEA:22628]
